Organism: Zoysia pacifica
Source: PlantRegMap (part 8 of 15)

Genes with the motif in their promoter, continued:
Zpz_sc00868.1.g00120.1.am.mkhc, Zpz_sc00868.1.g00140.1.sm.mkhc, Zpz_sc00868.1.g00250.1.sm.mkhc, Zpz_sc00869.1.g00060.1.am.mk, Zpz_sc00869.1.g00080.1.sm.mk, Zpz_sc00869.1.g00090.1.am.mk, Zpz_sc00869.1.g00100.1.am.mk, Zpz_sc00869.1.g00190.1.sm.mk, Zpz_sc00870.1.g00100.1.sm.mkhc, Zpz_sc00870.1.g00170.1.am.mk, Zpz_sc00871.1.g00060.1.am.mk, Zpz_sc00872.1.g00010.1.am.mk, Zpz_sc00872.1.g00040.1.am.mk, Zpz_sc00873.1.g00100.1.sm.mk, Zpz_sc00875.1.g00020.1.am.mk, Zpz_sc00876.1.g00020.1.sm.mkhc, Zpz_sc00876.1.g00100.1.sm.mkhc, Zpz_sc00876.1.g00130.1.sm.mkhc, Zpz_sc00876.1.g00140.1.sm.mk, Zpz_sc00876.1.g00150.1.am.mkhc, Zpz_sc00876.1.g00220.1.am.mk, Zpz_sc00877.1.g00070.1.es.mkhc, Zpz_sc00877.1.g00100.1.sm.mkhc, Zpz_sc00877.1.g00110.1.am.mk, Zpz_sc00878.1.g00030.1.sm.mkhc,
Zpz_sc00878.1.g00110.1.am.mk, Zpz_sc00878.1.g00190.1.sm.mkhc, Zpz_sc00878.1.g00200.1.am.mkhc, Zpz_sc00878.1.g00270.1.sm.mk, Zpz_sc00878.1.g00280.1.es.mkhc, Zpz_sc00879.1.g00010.1.am.mk, Zpz_sc00879.1.g00020.1.am.mk, Zpz_sc00879.1.g00060.1.sm.mkhc, Zpz_sc00879.1.g00140.1.sm.mkhc, Zpz_sc00880.1.g00040.1.sm.mkhc, Zpz_sc00880.1.g00050.1.sm.mkhc, Zpz_sc00880.1.g00100.1.sm.mkhc, Zpz_sc00880.1.g00130.1.sm.mkhc, Zpz_sc00881.1.g00060.1.sm.mk, Zpz_sc00881.1.g00070.1.sm.mk, Zpz_sc00881.1.g00090.1.sm.mk, Zpz_sc00881.1.g00110.1.am.mk, Zpz_sc00883.1.g00080.1.am.mk, Zpz_sc00883.1.g00120.1.sm.mk, Zpz_sc00883.1.g00150.1.sm.mk, Zpz_sc00883.1.g00170.1.am.mk, Zpz_sc00883.1.g00180.1.sm.mkhc, Zpz_sc00883.1.g00230.1.sm.mkhc, Zpz_sc00884.1.g00100.1.sm.mkhc, Zpz_sc00885.1.g00060.1.am.mk,
Zpz_sc00885.1.g00090.1.sm.mkhc, Zpz_sc00886.1.g00120.1.sm.mkhc, Zpz_sc00887.1.g00060.1.am.mkhc, Zpz_sc00887.1.g00070.1.am.mk, Zpz_sc00887.1.g00080.1.sm.mkhc, Zpz_sc00887.1.g00160.1.sm.mkhc, Zpz_sc00888.1.g00030.1.am.mk, Zpz_sc00888.1.g00040.1.am.mk, Zpz_sc00888.1.g00080.1.sm.mk, Zpz_sc00888.1.g00140.1.am.mkhc, Zpz_sc00888.1.g00150.1.sm.mkhc, Zpz_sc00888.1.g00160.1.sm.mk, Zpz_sc00888.1.g00170.1.am.mkhc, Zpz_sc00888.1.g00180.1.sm.mk, Zpz_sc00888.1.g00190.1.am.mk, Zpz_sc00889.1.g00010.1.sm.mk, Zpz_sc00889.1.g00090.1.sm.mkhc, Zpz_sc00889.1.g00100.1.sm.mkhc, Zpz_sc00889.1.g00110.1.sm.mk, Zpz_sc00889.1.g00120.1.am.mk, Zpz_sc00889.1.g00140.1.sm.mkhc, Zpz_sc00889.1.g00150.1.sm.mkhc, Zpz_sc00889.1.g00210.1.am.mkhc, Zpz_sc00889.1.g00250.1.sm.mkhc, Zpz_sc00889.1.g00260.1.sm.mk,
Zpz_sc00889.1.g00290.1.sm.mkhc, Zpz_sc00889.1.g00300.1.am.mkhc, Zpz_sc00889.1.g00310.1.sm.mkhc, Zpz_sc00889.1.g00320.1.sm.mk, Zpz_sc00889.1.g00370.1.sm.mk, Zpz_sc00890.1.g00010.1.sm.mk, Zpz_sc00890.1.g00030.1.sm.mkhc, Zpz_sc00890.1.g00070.1.sm.mkhc, Zpz_sc00890.1.g00170.1.sm.mkhc, Zpz_sc00890.1.g00180.1.am.mk, Zpz_sc00891.1.g00100.1.sm.mkhc, Zpz_sc00891.1.g00160.1.sm.mkhc, Zpz_sc00891.1.g00180.1.sm.mk, Zpz_sc00892.1.g00030.1.am.mk, Zpz_sc00892.1.g00040.1.am.mk, Zpz_sc00892.1.g00080.1.sm.mkhc, Zpz_sc00892.1.g00090.1.sm.mkhc, Zpz_sc00892.1.g00100.1.sm.mk, Zpz_sc00893.1.g00080.1.am.mk, Zpz_sc00893.1.g00090.1.am.mkhc, Zpz_sc00893.1.g00150.1.am.mk, Zpz_sc00893.1.g00180.1.sm.mk, Zpz_sc00893.1.g00220.1.sm.mk, Zpz_sc00894.1.g00060.1.am.mkhc, Zpz_sc00894.1.g00110.1.am.mk,
Zpz_sc00894.1.g00160.1.sm.mk, Zpz_sc00894.1.g00170.1.sm.mk, Zpz_sc00895.1.g00080.1.sm.mkhc, Zpz_sc00895.1.g00090.1.sm.mk, Zpz_sc00896.1.g00020.1.am.mk, Zpz_sc00896.1.g00030.1.am.mk, Zpz_sc00896.1.g00040.1.am.mk, Zpz_sc00896.1.g00110.1.sm.mkhc, Zpz_sc00896.1.g00130.1.sm.mk, Zpz_sc00896.1.g00160.1.sm.mkhc, Zpz_sc00896.1.g00200.1.sm.mk, Zpz_sc00896.1.g00210.1.am.mk, Zpz_sc00896.1.g00240.1.am.mk, Zpz_sc00897.1.g00050.1.sm.mkhc, Zpz_sc00897.1.g00120.1.sm.mk, Zpz_sc00897.1.g00200.1.sm.mkhc, Zpz_sc00897.1.g00210.1.sm.mkhc, Zpz_sc00897.1.g00280.1.sm.mkhc, Zpz_sc00898.1.g00010.1.sm.mkhc, Zpz_sc00898.1.g00030.1.am.mk, Zpz_sc00898.1.g00100.1.sm.mk, Zpz_sc00898.1.g00120.1.sm.mkhc, Zpz_sc00899.1.g00030.1.sm.mkhc, Zpz_sc00899.1.g00090.1.sm.mkhc, Zpz_sc00899.1.g00130.1.am.mk,
Zpz_sc00899.1.g00140.1.sm.mkhc, Zpz_sc00899.1.g00180.1.am.mk, Zpz_sc00900.1.g00030.1.sm.mk, Zpz_sc00900.1.g00040.1.am.mk, Zpz_sc00900.1.g00050.1.sm.mkhc, Zpz_sc00900.1.g00080.1.am.mkhc, Zpz_sc00900.1.g00090.1.am.mkhc, Zpz_sc00900.1.g00110.1.sm.mkhc, Zpz_sc00900.1.g00180.1.am.mkhc, Zpz_sc00900.1.g00190.1.am.mk, Zpz_sc00900.1.g00280.1.am.mkhc, Zpz_sc00901.1.g00030.1.am.mk, Zpz_sc00901.1.g00050.1.sm.mkhc, Zpz_sc00901.1.g00080.1.sm.mk, Zpz_sc00901.1.g00150.1.am.mk, Zpz_sc00902.1.g00040.1.am.mk, Zpz_sc00902.1.g00060.1.am.mk, Zpz_sc00902.1.g00100.1.sm.mk, Zpz_sc00902.1.g00110.1.am.mkhc, Zpz_sc00902.1.g00120.1.sm.mk, Zpz_sc00903.1.g00010.1.am.mk, Zpz_sc00903.1.g00120.1.am.mk, Zpz_sc00904.1.g00080.1.sm.mkhc, Zpz_sc00904.1.g00100.1.sm.mkhc, Zpz_sc00905.1.g00060.1.am.mk,
Zpz_sc00905.1.g00130.1.am.mk, Zpz_sc00906.1.g00020.1.sm.mk, Zpz_sc00906.1.g00050.1.sm.mkhc, Zpz_sc00906.1.g00060.1.am.mk, Zpz_sc00906.1.g00110.1.sm.mkhc, Zpz_sc00906.1.g00140.1.sm.mk, Zpz_sc00907.1.g00030.1.sm.mkhc, Zpz_sc00907.1.g00080.1.sm.mk, Zpz_sc00907.1.g00110.1.sm.mkhc, Zpz_sc00907.1.g00150.1.sm.mk, Zpz_sc00907.1.g00160.1.am.mk, Zpz_sc00907.1.g00210.1.am.mkhc, Zpz_sc00907.1.g00230.1.sm.mk, Zpz_sc00907.1.g00240.1.am.mk, Zpz_sc00907.1.g00270.1.sm.mk, Zpz_sc00907.1.g00280.1.sm.mkhc, Zpz_sc00907.1.g00300.1.sm.mkhc, Zpz_sc00908.1.g00060.1.am.mkhc, Zpz_sc00908.1.g00070.1.am.mk, Zpz_sc00908.1.g00240.1.sm.mk, Zpz_sc00909.1.g00030.1.sm.mkhc, Zpz_sc00911.1.g00020.1.sm.mkhc, Zpz_sc00911.1.g00040.1.am.mk, Zpz_sc00911.1.g00060.1.sm.mkhc, Zpz_sc00911.1.g00100.1.sm.mkhc,
Zpz_sc00911.1.g00110.1.sm.mkhc, Zpz_sc00911.1.g00200.1.am.mk, Zpz_sc00911.1.g00230.1.am.mk, Zpz_sc00911.1.g00240.1.am.mk, Zpz_sc00911.1.g00270.1.sm.mk, Zpz_sc00912.1.g00110.1.sm.mkhc, Zpz_sc00912.1.g00190.1.sm.mk, Zpz_sc00912.1.g00240.1.sm.mkhc, Zpz_sc00912.1.g00260.1.sm.mk, Zpz_sc00912.1.g00290.1.am.mk, Zpz_sc00914.1.g00060.1.am.mkhc, Zpz_sc00914.1.g00070.1.sm.mkhc, Zpz_sc00915.1.g00010.1.am.mk, Zpz_sc00915.1.g00070.1.sm.mkhc, Zpz_sc00915.1.g00090.1.sm.mk, Zpz_sc00915.1.g00170.1.am.mk, Zpz_sc00915.1.g00210.1.sm.mk, Zpz_sc00915.1.g00260.1.sm.mkhc, Zpz_sc00916.1.g00040.1.sm.mk, Zpz_sc00916.1.g00100.1.sm.mk, Zpz_sc00916.1.g00120.1.am.mkhc, Zpz_sc00916.1.g00130.1.sm.mkhc, Zpz_sc00916.1.g00140.1.sm.mkhc, Zpz_sc00916.1.g00210.1.sm.mkhc, Zpz_sc00916.1.g00220.1.sm.mk,
Zpz_sc00916.1.g00240.1.sm.mkhc, Zpz_sc00916.1.g00280.1.sm.mkhc, Zpz_sc00916.1.g00290.1.am.mk, Zpz_sc00917.1.g00080.1.am.mk, Zpz_sc00917.1.g00140.1.sm.mkhc, Zpz_sc00917.1.g00180.1.es.mkhc, Zpz_sc00917.1.g00190.1.am.mk, Zpz_sc00918.1.g00070.1.am.mk, Zpz_sc00918.1.g00090.1.am.mk, Zpz_sc00918.1.g00130.1.sm.mk, Zpz_sc00918.1.g00210.1.sm.mkhc, Zpz_sc00918.1.g00240.1.am.mk, Zpz_sc00918.1.g00280.1.am.mk, Zpz_sc00919.1.g00010.1.am.mk, Zpz_sc00919.1.g00020.1.am.mk, Zpz_sc00919.1.g00040.1.am.mk, Zpz_sc00919.1.g00050.1.sm.mkhc, Zpz_sc00919.1.g00080.1.am.mk, Zpz_sc00919.1.g00090.1.am.mk, Zpz_sc00919.1.g00160.1.am.mk, Zpz_sc00919.1.g00170.1.am.mk, Zpz_sc00919.1.g00180.1.sm.mk, Zpz_sc00919.1.g00230.1.am.mkhc, Zpz_sc00919.1.g00290.1.am.mk, Zpz_sc00921.1.g00040.1.sm.mk,
Zpz_sc00921.1.g00080.1.am.mk, Zpz_sc00923.1.g00100.1.am.mkhc, Zpz_sc00923.1.g00120.1.sm.mkhc, Zpz_sc00923.1.g00130.1.sm.mk, Zpz_sc00923.1.g00150.1.am.mkhc, Zpz_sc00923.1.g00160.1.am.mk, Zpz_sc00923.1.g00190.1.am.mk, Zpz_sc00923.1.g00210.1.sm.mkhc, Zpz_sc00923.1.g00230.1.sm.mk, Zpz_sc00923.1.g00360.1.sm.mkhc, Zpz_sc00924.1.g00090.1.sm.mkhc, Zpz_sc00924.1.g00150.1.sm.mkhc, Zpz_sc00926.1.g00010.1.am.mk, Zpz_sc00926.1.g00040.1.sm.mkhc, Zpz_sc00926.1.g00100.1.sm.mkhc, Zpz_sc00926.1.g00190.1.sm.mkhc, Zpz_sc00926.1.g00200.1.am.mk, Zpz_sc00926.1.g00230.1.sm.mkhc, Zpz_sc00927.1.g00020.1.sm.mkhc, Zpz_sc00927.1.g00060.1.am.mk, Zpz_sc00927.1.g00070.1.am.mk, Zpz_sc00927.1.g00240.1.sm.mkhc, Zpz_sc00927.1.g00250.1.sm.mk, Zpz_sc00928.1.g00040.1.sm.mkhc, Zpz_sc00928.1.g00060.1.am.mk,
Zpz_sc00928.1.g00100.1.am.mkhc, Zpz_sc00928.1.g00190.1.am.mk, Zpz_sc00929.1.g00070.1.am.mk, Zpz_sc00929.1.g00100.1.sm.mk, Zpz_sc00929.1.g00190.1.sm.mk, Zpz_sc00930.1.g00180.1.sm.mkhc, Zpz_sc00930.1.g00220.1.am.mk, Zpz_sc00930.1.g00260.1.sm.mk, Zpz_sc00931.1.g00100.1.sm.mkhc, Zpz_sc00931.1.g00120.1.am.mkhc, Zpz_sc00931.1.g00180.1.am.mk, Zpz_sc00932.1.g00080.1.sm.mkhc, Zpz_sc00932.1.g00090.1.sm.mk, Zpz_sc00932.1.g00180.1.am.mk, Zpz_sc00933.1.g00010.1.am.mk, Zpz_sc00933.1.g00030.1.sm.mkhc, Zpz_sc00933.1.g00040.1.sm.mk, Zpz_sc00933.1.g00110.1.sm.mk, Zpz_sc00933.1.g00170.1.am.mk, Zpz_sc00933.1.g00190.1.am.mk, Zpz_sc00933.1.g00230.1.am.mk, Zpz_sc00934.1.g00040.1.sm.mk, Zpz_sc00934.1.g00070.1.am.mk, Zpz_sc00934.1.g00140.1.sm.mkhc, Zpz_sc00934.1.g00230.1.sm.mk,
Zpz_sc00934.1.g00260.1.sm.mkhc, Zpz_sc00935.1.g00010.1.am.mk, Zpz_sc00935.1.g00040.1.sm.mkhc, Zpz_sc00935.1.g00090.1.am.mkhc, Zpz_sc00935.1.g00190.1.sm.mkhc, Zpz_sc00935.1.g00200.1.sm.mk, Zpz_sc00935.1.g00210.1.sm.mkhc, Zpz_sc00935.1.g00220.1.am.mk, Zpz_sc00935.1.g00230.1.am.mk, Zpz_sc00937.1.g00010.1.am.mk, Zpz_sc00937.1.g00020.1.sm.mk, Zpz_sc00937.1.g00030.1.am.mk, Zpz_sc00937.1.g00180.1.sm.mkhc, Zpz_sc00938.1.g00020.1.sm.mkhc, Zpz_sc00938.1.g00060.1.sm.mkhc, Zpz_sc00938.1.g00160.1.sm.mkhc, Zpz_sc00939.1.g00040.1.am.mk, Zpz_sc00939.1.g00220.1.sm.mk, Zpz_sc00939.1.g00250.1.am.mk, Zpz_sc00940.1.g00010.1.am.mk, Zpz_sc00940.1.g00020.1.sm.mkhc, Zpz_sc00940.1.g00090.1.sm.mkhc, Zpz_sc00940.1.g00100.1.sm.mkhc, Zpz_sc00940.1.g00120.1.sm.mkhc, Zpz_sc00940.1.g00190.1.sm.mkhc,
Zpz_sc00940.1.g00200.1.sm.mk, Zpz_sc00940.1.g00230.1.sm.mk, Zpz_sc00940.1.g00240.1.sm.mkhc, Zpz_sc00941.1.g00030.1.sm.mkhc, Zpz_sc00941.1.g00050.1.sm.mkhc, Zpz_sc00941.1.g00060.1.sm.mk, Zpz_sc00941.1.g00100.1.sm.mkhc, Zpz_sc00942.1.g00020.1.am.mk, Zpz_sc00942.1.g00260.1.am.mk, Zpz_sc00943.1.g00140.1.am.mkhc, Zpz_sc00944.1.g00030.1.am.mk, Zpz_sc00944.1.g00050.1.sm.mk, Zpz_sc00944.1.g00060.1.sm.mkhc, Zpz_sc00945.1.g00100.1.sm.mkhc, Zpz_sc00946.1.g00020.1.am.mk, Zpz_sc00946.1.g00120.1.am.mk, Zpz_sc00946.1.g00150.1.sm.mk, Zpz_sc00946.1.g00190.1.sm.mkhc, Zpz_sc00947.1.g00030.1.sm.mkhc, Zpz_sc00947.1.g00040.1.am.mk, Zpz_sc00947.1.g00060.1.sm.mkhc, Zpz_sc00947.1.g00100.1.am.mkhc, Zpz_sc00947.1.g00120.1.am.mkhc, Zpz_sc00947.1.g00130.1.am.mk, Zpz_sc00947.1.g00180.1.sm.mkhc,
Zpz_sc00947.1.g00200.1.sm.mk, Zpz_sc00947.1.g00220.1.am.mk, Zpz_sc00948.1.g00060.1.am.mkhc, Zpz_sc00948.1.g00180.1.sm.mk, Zpz_sc00948.1.g00190.1.am.mk, Zpz_sc00949.1.g00070.1.am.mk, Zpz_sc00950.1.g00160.1.am.mk, Zpz_sc00950.1.g00210.1.sm.mk, Zpz_sc00951.1.g00020.1.am.mkhc, Zpz_sc00951.1.g00050.1.sm.mkhc, Zpz_sc00951.1.g00090.1.sm.mkhc, Zpz_sc00951.1.g00110.1.sm.mk, Zpz_sc00951.1.g00180.1.sm.mkhc, Zpz_sc00951.1.g00190.1.am.mk, Zpz_sc00952.1.g00010.1.sm.mkhc, Zpz_sc00952.1.g00030.1.sm.mkhc, Zpz_sc00952.1.g00040.1.am.mk, Zpz_sc00952.1.g00090.1.am.mk, Zpz_sc00952.1.g00110.1.am.mk, Zpz_sc00952.1.g00130.1.am.mk, Zpz_sc00952.1.g00140.1.sm.mkhc, Zpz_sc00954.1.g00010.1.am.mk, Zpz_sc00954.1.g00020.1.am.mk, Zpz_sc00954.1.g00030.1.am.mk, Zpz_sc00954.1.g00110.1.sm.mkhc,
Zpz_sc00954.1.g00130.1.sm.mkhc, Zpz_sc00954.1.g00180.1.am.mk, Zpz_sc00954.1.g00210.1.sm.mk, Zpz_sc00954.1.g00220.1.sm.mkhc, Zpz_sc00955.1.g00010.1.sm.mk, Zpz_sc00955.1.g00070.1.am.mk, Zpz_sc00955.1.g00120.1.am.mk, Zpz_sc00955.1.g00240.1.sm.mk, Zpz_sc00956.1.g00100.1.sm.mkhc, Zpz_sc00957.1.g00050.1.am.mk, Zpz_sc00957.1.g00060.1.sm.mk, Zpz_sc00957.1.g00120.1.sm.mkhc, Zpz_sc00957.1.g00130.1.sm.mkhc, Zpz_sc00957.1.g00210.1.sm.mkhc, Zpz_sc00957.1.g00280.1.sm.mk, Zpz_sc00959.1.g00090.1.am.mk, Zpz_sc00960.1.g00020.1.am.mk, Zpz_sc00960.1.g00070.1.am.mk, Zpz_sc00960.1.g00130.1.sm.mk, Zpz_sc00961.1.g00090.1.am.mk, Zpz_sc00962.1.g00040.1.am.mk, Zpz_sc00962.1.g00100.1.am.mk, Zpz_sc00963.1.g00070.1.sm.mkhc, Zpz_sc00964.1.g00020.1.sm.mk, Zpz_sc00964.1.g00250.1.sm.mk,
Zpz_sc00964.1.g00260.1.sm.mk, Zpz_sc00964.1.g00290.1.sm.mkhc, Zpz_sc00964.1.g00300.1.sm.mk, Zpz_sc00964.1.g00320.1.am.mkhc, Zpz_sc00965.1.g00040.1.am.mk, Zpz_sc00965.1.g00060.1.am.mk, Zpz_sc00965.1.g00090.1.sm.mkhc, Zpz_sc00965.1.g00170.1.sm.mkhc, Zpz_sc00966.1.g00070.1.sm.mk, Zpz_sc00966.1.g00100.1.sm.mk, Zpz_sc00966.1.g00130.1.am.mkhc, Zpz_sc00966.1.g00140.1.am.mkhc, Zpz_sc00966.1.g00150.1.sm.mkhc, Zpz_sc00966.1.g00170.1.am.mk, Zpz_sc00966.1.g00180.1.sm.mk, Zpz_sc00966.1.g00220.1.am.mk, Zpz_sc00966.1.g00270.1.am.mk, Zpz_sc00966.1.g00280.1.sm.mkhc, Zpz_sc00966.1.g00290.1.sm.mk, Zpz_sc00967.1.g00020.1.am.mk, Zpz_sc00967.1.g00030.1.sm.mk, Zpz_sc00968.1.g00060.1.am.mk, Zpz_sc00968.1.g00070.1.am.mk, Zpz_sc00970.1.g00170.1.sm.mkhc, Zpz_sc00971.1.g00010.1.am.mk,
Zpz_sc00972.1.g00030.1.am.mk, Zpz_sc00972.1.g00070.1.sm.mk, Zpz_sc00973.1.g00050.1.sm.mk, Zpz_sc00974.1.g00020.1.am.mk, Zpz_sc00974.1.g00050.1.am.mk, Zpz_sc00974.1.g00080.1.am.mk, Zpz_sc00975.1.g00060.1.sm.mkhc, Zpz_sc00975.1.g00070.1.am.mk, Zpz_sc00976.1.g00030.1.am.mk, Zpz_sc00976.1.g00040.1.sm.mkhc, Zpz_sc00976.1.g00090.1.am.mk, Zpz_sc00977.1.g00020.1.am.mk, Zpz_sc00977.1.g00040.1.sm.mkhc, Zpz_sc00977.1.g00070.1.sm.mkhc, Zpz_sc00977.1.g00090.1.am.mk, Zpz_sc00978.1.g00040.1.sm.mkhc, Zpz_sc00978.1.g00050.1.am.mk, Zpz_sc00978.1.g00070.1.am.mkhc, Zpz_sc00978.1.g00080.1.sm.mk, Zpz_sc00978.1.g00100.1.am.mk, Zpz_sc00979.1.g00030.1.am.mk, Zpz_sc00979.1.g00090.1.sm.mk, Zpz_sc00979.1.g00110.1.sm.mk, Zpz_sc00979.1.g00120.1.am.mk, Zpz_sc00979.1.g00140.1.am.mk,
Zpz_sc00979.1.g00150.1.am.mk, Zpz_sc00979.1.g00190.1.sm.mk, Zpz_sc00979.1.g00200.1.am.mk, Zpz_sc00980.1.g00100.1.am.mkhc, Zpz_sc00980.1.g00150.1.am.mk, Zpz_sc00980.1.g00170.1.sm.mkhc, Zpz_sc00981.1.g00030.1.sm.mkhc, Zpz_sc00981.1.g00070.1.sm.mkhc, Zpz_sc00981.1.g00180.1.sm.mk, Zpz_sc00982.1.g00070.1.sm.mk, Zpz_sc00982.1.g00130.1.am.mk, Zpz_sc00983.1.g00080.1.am.mkhc, Zpz_sc00983.1.g00130.1.am.mk, Zpz_sc00984.1.g00010.1.am.mk, Zpz_sc00984.1.g00120.1.am.mk, Zpz_sc00984.1.g00130.1.am.mk, Zpz_sc00985.1.g00080.1.am.mk, Zpz_sc00985.1.g00090.1.sm.mk, Zpz_sc00985.1.g00110.1.sm.mkhc, Zpz_sc00986.1.g00060.1.am.mk, Zpz_sc00986.1.g00130.1.sm.mkhc, Zpz_sc00986.1.g00150.1.sm.mk, Zpz_sc00986.1.g00160.1.am.mk, Zpz_sc00986.1.g00170.1.am.mk, Zpz_sc00986.1.g00180.1.sm.mkhc,
Zpz_sc00986.1.g00210.1.sm.mkhc, Zpz_sc00986.1.g00240.1.sm.mkhc, Zpz_sc00987.1.g00020.1.sm.mkhc, Zpz_sc00987.1.g00110.1.sm.mk, Zpz_sc00987.1.g00120.1.sm.mkhc, Zpz_sc00988.1.g00010.1.am.mk, Zpz_sc00988.1.g00090.1.sm.mkhc, Zpz_sc00989.1.g00010.1.am.mk, Zpz_sc00989.1.g00140.1.am.mk, Zpz_sc00990.1.g00030.1.am.mk, Zpz_sc00990.1.g00050.1.am.mk, Zpz_sc00990.1.g00060.1.am.mk, Zpz_sc00990.1.g00080.1.sm.mkhc, Zpz_sc00990.1.g00110.1.sm.mk, Zpz_sc00990.1.g00130.1.sm.mk, Zpz_sc00990.1.g00140.1.sm.mkhc, Zpz_sc00991.1.g00010.1.am.mk, Zpz_sc00991.1.g00110.1.am.mk, Zpz_sc00991.1.g00120.1.sm.mk, Zpz_sc00991.1.g00130.1.am.mk, Zpz_sc00991.1.g00140.1.sm.mkhc, Zpz_sc00992.1.g00010.1.am.mk, Zpz_sc00992.1.g00030.1.am.mkhc, Zpz_sc00992.1.g00040.1.sm.mkhc, Zpz_sc00992.1.g00060.1.sm.mkhc,
Zpz_sc00992.1.g00120.1.am.mk, Zpz_sc00992.1.g00170.1.am.mkhc, Zpz_sc00992.1.g00180.1.sm.mk, Zpz_sc00994.1.g00030.1.sm.mk, Zpz_sc00995.1.g00030.1.sm.mk, Zpz_sc00995.1.g00070.1.sm.mkhc, Zpz_sc00996.1.g00050.1.sm.mkhc, Zpz_sc00996.1.g00100.1.am.mkhc, Zpz_sc00996.1.g00110.1.sm.mkhc, Zpz_sc00996.1.g00160.1.sm.mk, Zpz_sc00996.1.g00200.1.am.mk, Zpz_sc00997.1.g00030.1.sm.mkhc, Zpz_sc00997.1.g00040.1.am.mk, Zpz_sc00998.1.g00080.1.am.mk, Zpz_sc00998.1.g00090.1.sm.mkhc, Zpz_sc00998.1.g00230.1.am.mk, Zpz_sc00998.1.g00280.1.am.mk, Zpz_sc00998.1.g00290.1.sm.mkhc, Zpz_sc00999.1.g00030.1.sm.mk, Zpz_sc00999.1.g00040.1.sm.mkhc, Zpz_sc00999.1.g00090.1.sm.mkhc, Zpz_sc00999.1.g00110.1.sm.mkhc, Zpz_sc00999.1.g00230.1.sm.mk, Zpz_sc00999.1.g00310.1.am.mk, Zpz_sc01002.1.g00090.1.sm.mkhc,
Zpz_sc01002.1.g00100.1.am.mk, Zpz_sc01002.1.g00120.1.sm.mkhc, Zpz_sc01003.1.g00040.1.am.mk, Zpz_sc01003.1.g00120.1.am.mk, Zpz_sc01003.1.g00130.1.am.mk, Zpz_sc01003.1.g00290.1.sm.mkhc, Zpz_sc01003.1.g00300.1.sm.mkhc, Zpz_sc01004.1.g00080.1.am.mk, Zpz_sc01005.1.g00020.1.sm.mkhc, Zpz_sc01005.1.g00130.1.am.mk, Zpz_sc01005.1.g00150.1.am.mk, Zpz_sc01005.1.g00200.1.sm.mkhc, Zpz_sc01006.1.g00070.1.am.mk, Zpz_sc01006.1.g00090.1.sm.mkhc, Zpz_sc01006.1.g00100.1.sm.mkhc, Zpz_sc01006.1.g00120.1.am.mk, Zpz_sc01006.1.g00150.1.sm.mk, Zpz_sc01007.1.g00050.1.sm.mkhc, Zpz_sc01008.1.g00050.1.am.mk, Zpz_sc01008.1.g00120.1.am.mk, Zpz_sc01008.1.g00210.1.sm.mk, Zpz_sc01009.1.g00020.1.am.mk, Zpz_sc01009.1.g00030.1.am.mk, Zpz_sc01010.1.g00020.1.sm.mk, Zpz_sc01010.1.g00030.1.am.mk,
Zpz_sc01010.1.g00040.1.am.mkhc, Zpz_sc01010.1.g00120.1.am.mk, Zpz_sc01010.1.g00130.1.am.mk, Zpz_sc01011.1.g00030.1.am.mk, Zpz_sc01011.1.g00070.1.sm.mkhc, Zpz_sc01011.1.g00100.1.sm.mk, Zpz_sc01012.1.g00060.1.am.mk, Zpz_sc01012.1.g00140.1.am.mk, Zpz_sc01012.1.g00150.1.am.mk, Zpz_sc01012.1.g00160.1.am.mk, Zpz_sc01013.1.g00110.1.sm.mk, Zpz_sc01013.1.g00120.1.sm.mkhc, Zpz_sc01014.1.g00030.1.am.mk, Zpz_sc01014.1.g00050.1.sm.mkhc, Zpz_sc01016.1.g00050.1.sm.mkhc, Zpz_sc01017.1.g00040.1.am.mk, Zpz_sc01017.1.g00050.1.sm.mk, Zpz_sc01017.1.g00070.1.sm.mk, Zpz_sc01017.1.g00210.1.sm.mk, Zpz_sc01019.1.g00070.1.am.mk, Zpz_sc01019.1.g00130.1.sm.mkhc, Zpz_sc01019.1.g00190.1.am.mk, Zpz_sc01019.1.g00200.1.sm.mk, Zpz_sc01019.1.g00220.1.sm.mkhc, Zpz_sc01019.1.g00260.1.am.mkhc,
Zpz_sc01020.1.g00060.1.sm.mkhc, Zpz_sc01020.1.g00080.1.am.mk, Zpz_sc01020.1.g00090.1.am.mk, Zpz_sc01020.1.g00100.1.sm.mkhc, Zpz_sc01021.1.g00040.1.am.mk, Zpz_sc01021.1.g00050.1.sm.mkhc, Zpz_sc01021.1.g00100.1.sm.mkhc, Zpz_sc01021.1.g00110.1.am.mk, Zpz_sc01021.1.g00160.1.am.mk, Zpz_sc01022.1.g00070.1.am.mk, Zpz_sc01022.1.g00170.1.sm.mkhc, Zpz_sc01023.1.g00030.1.sm.mkhc, Zpz_sc01023.1.g00050.1.sm.mkhc, Zpz_sc01023.1.g00090.1.am.mk, Zpz_sc01023.1.g00140.1.am.mk, Zpz_sc01023.1.g00170.1.sm.mk, Zpz_sc01024.1.g00060.1.sm.mkhc, Zpz_sc01025.1.g00010.1.am.mk, Zpz_sc01025.1.g00050.1.sm.mkhc, Zpz_sc01025.1.g00110.1.sm.mk, Zpz_sc01025.1.g00150.1.sm.mk, Zpz_sc01025.1.g00190.1.sm.mkhc, Zpz_sc01025.1.g00210.1.am.mk, Zpz_sc01026.1.g00070.1.sm.mkhc, Zpz_sc01026.1.g00100.1.sm.mkhc,
Zpz_sc01026.1.g00220.1.sm.mkhc, Zpz_sc01027.1.g00010.1.am.mk, Zpz_sc01027.1.g00060.1.am.mk, Zpz_sc01027.1.g00130.1.sm.mkhc, Zpz_sc01027.1.g00180.1.sm.mkhc, Zpz_sc01027.1.g00230.1.sm.mkhc, Zpz_sc01028.1.g00020.1.sm.mkhc, Zpz_sc01028.1.g00040.1.sm.mk, Zpz_sc01028.1.g00060.1.am.mkhc, Zpz_sc01028.1.g00100.1.sm.mkhc, Zpz_sc01028.1.g00110.1.sm.mkhc, Zpz_sc01028.1.g00160.1.sm.mkhc, Zpz_sc01028.1.g00170.1.am.mkhc, Zpz_sc01029.1.g00040.1.sm.mk, Zpz_sc01029.1.g00050.1.sm.mk, Zpz_sc01029.1.g00160.1.am.mk, Zpz_sc01030.1.g00090.1.am.mk, Zpz_sc01031.1.g00050.1.sm.mk, Zpz_sc01032.1.g00020.1.am.mk, Zpz_sc01032.1.g00030.1.am.mkhc, Zpz_sc01032.1.g00070.1.sm.mk, Zpz_sc01032.1.g00090.1.sm.mkhc, Zpz_sc01032.1.g00100.1.sm.mk, Zpz_sc01032.1.g00110.1.sm.mkhc, Zpz_sc01032.1.g00190.1.am.mk,
Zpz_sc01032.1.g00230.1.am.mk, Zpz_sc01032.1.g00240.1.sm.mkhc, Zpz_sc01032.1.g00250.1.am.mkhc, Zpz_sc01033.1.g00030.1.sm.mk, Zpz_sc01033.1.g00150.1.am.mk, Zpz_sc01033.1.g00170.1.am.mk, Zpz_sc01033.1.g00190.1.am.mk, Zpz_sc01033.1.g00200.1.am.mk, Zpz_sc01034.1.g00110.1.sm.mkhc, Zpz_sc01035.1.g00030.1.am.mk, Zpz_sc01036.1.g00010.1.sm.mk, Zpz_sc01036.1.g00060.1.am.mkhc, Zpz_sc01036.1.g00080.1.sm.mk, Zpz_sc01037.1.g00020.1.am.mk, Zpz_sc01037.1.g00030.1.sm.mk, Zpz_sc01038.1.g00080.1.sm.mk, Zpz_sc01038.1.g00120.1.am.mkhc, Zpz_sc01038.1.g00130.1.sm.mkhc, Zpz_sc01038.1.g00150.1.sm.mk, Zpz_sc01039.1.g00060.1.am.mk, Zpz_sc01039.1.g00070.1.sm.mkhc, Zpz_sc01039.1.g00080.1.sm.mk, Zpz_sc01039.1.g00150.1.sm.mk, Zpz_sc01039.1.g00160.1.sm.mkhc, Zpz_sc01039.1.g00190.1.am.mk,
Zpz_sc01039.1.g00210.1.sm.mk, Zpz_sc01040.1.g00040.1.sm.mkhc, Zpz_sc01040.1.g00060.1.am.mk, Zpz_sc01041.1.g00060.1.sm.mkhc, Zpz_sc01041.1.g00170.1.am.mk, Zpz_sc01041.1.g00190.1.am.mk, Zpz_sc01041.1.g00200.1.am.mk, Zpz_sc01042.1.g00050.1.sm.mk, Zpz_sc01042.1.g00070.1.sm.mk, Zpz_sc01042.1.g00080.1.sm.mk, Zpz_sc01042.1.g00090.1.sm.mk, Zpz_sc01042.1.g00180.1.am.mk, Zpz_sc01042.1.g00260.1.sm.mk, Zpz_sc01042.1.g00270.1.am.mk, Zpz_sc01042.1.g00280.1.am.mk, Zpz_sc01042.1.g00290.1.am.mk, Zpz_sc01043.1.g00010.1.am.mk, Zpz_sc01043.1.g00050.1.sm.mkhc, Zpz_sc01043.1.g00080.1.sm.mkhc, Zpz_sc01043.1.g00100.1.sm.mk, Zpz_sc01043.1.g00110.1.am.mkhc, Zpz_sc01044.1.g00090.1.sm.mkhc, Zpz_sc01045.1.g00040.1.am.mk, Zpz_sc01045.1.g00090.1.sm.mkhc, Zpz_sc01045.1.g00100.1.sm.mk,
Zpz_sc01045.1.g00170.1.am.mk, Zpz_sc01045.1.g00250.1.sm.mkhc, Zpz_sc01045.1.g00310.1.sm.mkhc, Zpz_sc01045.1.g00330.1.sm.mkhc, Zpz_sc01045.1.g00340.1.am.mk, Zpz_sc01045.1.g00360.1.am.mk, Zpz_sc01046.1.g00060.1.sm.mkhc, Zpz_sc01046.1.g00070.1.am.mk, Zpz_sc01047.1.g00010.1.sm.mkhc, Zpz_sc01047.1.g00060.1.sm.mkhc, Zpz_sc01047.1.g00130.1.sm.mkhc, Zpz_sc01047.1.g00140.1.am.mk, Zpz_sc01047.1.g00160.1.sm.mkhc, Zpz_sc01047.1.g00180.1.am.mk, Zpz_sc01047.1.g00210.1.sm.mk, Zpz_sc01047.1.g00220.1.sm.mk, Zpz_sc01047.1.g00230.1.am.mk, Zpz_sc01047.1.g00240.1.am.mk, Zpz_sc01048.1.g00010.1.am.mk, Zpz_sc01048.1.g00120.1.am.mk, Zpz_sc01048.1.g00200.1.sm.mk, Zpz_sc01049.1.g00010.1.sm.mk, Zpz_sc01049.1.g00050.1.am.mk, Zpz_sc01050.1.g00020.1.sm.mk, Zpz_sc01051.1.g00040.1.sm.mk,
Zpz_sc01051.1.g00110.1.am.mk, Zpz_sc01051.1.g00140.1.sm.mkhc, Zpz_sc01051.1.g00150.1.sm.mk, Zpz_sc01051.1.g00160.1.sm.mkhc, Zpz_sc01052.1.g00030.1.am.mk, Zpz_sc01052.1.g00060.1.am.mk, Zpz_sc01054.1.g00010.1.am.mk, Zpz_sc01054.1.g00040.1.sm.mkhc, Zpz_sc01054.1.g00050.1.am.mkhc, Zpz_sc01054.1.g00100.1.am.mk, Zpz_sc01054.1.g00110.1.am.mk, Zpz_sc01055.1.g00060.1.sm.mk, Zpz_sc01055.1.g00100.1.am.mk, Zpz_sc01055.1.g00130.1.sm.mk, Zpz_sc01055.1.g00140.1.sm.mkhc, Zpz_sc01055.1.g00160.1.am.mk, Zpz_sc01055.1.g00180.1.am.mkhc, Zpz_sc01055.1.g00200.1.sm.mkhc, Zpz_sc01055.1.g00230.1.am.mk, Zpz_sc01055.1.g00250.1.am.mk, Zpz_sc01055.1.g00260.1.am.mk, Zpz_sc01056.1.g00010.1.am.mk, Zpz_sc01056.1.g00080.1.am.mkhc, Zpz_sc01056.1.g00100.1.am.mk, Zpz_sc01056.1.g00110.1.sm.mkhc,
Zpz_sc01056.1.g00120.1.am.mkhc, Zpz_sc01056.1.g00160.1.sm.mkhc, Zpz_sc01056.1.g00170.1.am.mk, Zpz_sc01056.1.g00180.1.sm.mkhc, Zpz_sc01056.1.g00190.1.sm.mk, Zpz_sc01057.1.g00050.1.sm.mkhc, Zpz_sc01057.1.g00080.1.sm.mk, Zpz_sc01057.1.g00100.1.am.mk, Zpz_sc01057.1.g00110.1.am.mk, Zpz_sc01057.1.g00120.1.sm.mk, Zpz_sc01057.1.g00130.1.sm.mk, Zpz_sc01057.1.g00150.1.sm.mk, Zpz_sc01058.1.g00050.1.am.mk, Zpz_sc01058.1.g00120.1.am.mk, Zpz_sc01058.1.g00140.1.sm.mkhc, Zpz_sc01058.1.g00180.1.am.mk, Zpz_sc01059.1.g00110.1.sm.mk, Zpz_sc01060.1.g00030.1.sm.mkhc, Zpz_sc01060.1.g00040.1.sm.mkhc, Zpz_sc01060.1.g00050.1.sm.mk, Zpz_sc01060.1.g00060.1.sm.mkhc, Zpz_sc01064.1.g00010.1.sm.mk, Zpz_sc01064.1.g00050.1.sm.mkhc, Zpz_sc01064.1.g00090.1.sm.mk, Zpz_sc01064.1.g00190.1.am.mk,
Zpz_sc01064.1.g00200.1.am.mk, Zpz_sc01064.1.g00210.1.am.mk, Zpz_sc01064.1.g00220.1.sm.mk, Zpz_sc01066.1.g00020.1.am.mk, Zpz_sc01066.1.g00030.1.sm.mkhc, Zpz_sc01067.1.g00020.1.sm.mkhc, Zpz_sc01067.1.g00030.1.sm.mkhc, Zpz_sc01067.1.g00090.1.es.mkhc, Zpz_sc01067.1.g00100.1.sm.mk, Zpz_sc01067.1.g00170.1.am.mk, Zpz_sc01067.1.g00190.1.am.mk, Zpz_sc01067.1.g00210.1.am.mk, Zpz_sc01067.1.g00220.1.sm.mkhc, Zpz_sc01067.1.g00240.1.am.mk, Zpz_sc01067.1.g00270.1.am.mk, Zpz_sc01067.1.g00280.1.am.mk, Zpz_sc01068.1.g00010.1.am.mkhc, Zpz_sc01068.1.g00060.1.sm.mkhc, Zpz_sc01068.1.g00130.1.am.mk, Zpz_sc01068.1.g00140.1.sm.mkhc, Zpz_sc01069.1.g00010.1.sm.mkhc, Zpz_sc01069.1.g00130.1.am.mk, Zpz_sc01070.1.g00010.1.sm.mk, Zpz_sc01070.1.g00120.1.sm.mk, Zpz_sc01070.1.g00130.1.am.mk,
Zpz_sc01070.1.g00140.1.sm.mk, Zpz_sc01070.1.g00150.1.sm.mkhc, Zpz_sc01070.1.g00240.1.sm.mkhc, Zpz_sc01071.1.g00040.1.am.mkhc, Zpz_sc01071.1.g00120.1.sm.mkhc, Zpz_sc01072.1.g00010.1.am.mk, Zpz_sc01072.1.g00040.1.am.mk, Zpz_sc01072.1.g00060.1.sm.mkhc, Zpz_sc01072.1.g00110.1.sm.mk, Zpz_sc01072.1.g00140.1.sm.mk, Zpz_sc01072.1.g00150.1.sm.mk, Zpz_sc01072.1.g00200.1.am.mk, Zpz_sc01072.1.g00220.1.sm.mk, Zpz_sc01073.1.g00070.1.sm.mkhc, Zpz_sc01073.1.g00150.1.am.mk, Zpz_sc01074.1.g00010.1.am.mk, Zpz_sc01074.1.g00040.1.sm.mk, Zpz_sc01074.1.g00070.1.sm.mkhc, Zpz_sc01074.1.g00150.1.sm.mkhc, Zpz_sc01074.1.g00200.1.am.mk, Zpz_sc01075.1.g00050.1.sm.mkhc, Zpz_sc01075.1.g00060.1.am.mk, Zpz_sc01076.1.g00080.1.sm.mk, Zpz_sc01076.1.g00090.1.sm.mk, Zpz_sc01077.1.g00110.1.sm.mk,
Zpz_sc01078.1.g00050.1.am.mk, Zpz_sc01078.1.g00130.1.sm.mk, Zpz_sc01078.1.g00150.1.sm.mk, Zpz_sc01078.1.g00290.1.am.mk, Zpz_sc01079.1.g00020.1.am.mkhc, Zpz_sc01080.1.g00050.1.sm.mk, Zpz_sc01080.1.g00080.1.sm.mkhc, Zpz_sc01080.1.g00240.1.am.mkhc, Zpz_sc01080.1.g00250.1.am.mk, Zpz_sc01081.1.g00060.1.sm.mk, Zpz_sc01081.1.g00090.1.sm.mk, Zpz_sc01081.1.g00140.1.am.mkhc, Zpz_sc01081.1.g00190.1.sm.mk, Zpz_sc01082.1.g00110.1.am.mk, Zpz_sc01083.1.g00110.1.sm.mk, Zpz_sc01083.1.g00150.1.am.mk, Zpz_sc01084.1.g00120.1.sm.mkhc, Zpz_sc01084.1.g00160.1.am.mk, Zpz_sc01084.1.g00210.1.am.mk, Zpz_sc01085.1.g00010.1.am.mk, Zpz_sc01085.1.g00050.1.sm.mkhc, Zpz_sc01085.1.g00110.1.am.mk, Zpz_sc01085.1.g00140.1.am.mk, Zpz_sc01085.1.g00150.1.sm.mk, Zpz_sc01085.1.g00180.1.sm.mkhc,
Zpz_sc01086.1.g00040.1.sm.mkhc, Zpz_sc01086.1.g00080.1.sm.mkhc, Zpz_sc01086.1.g00100.1.sm.mkhc, Zpz_sc01086.1.g00170.1.am.mkhc, Zpz_sc01086.1.g00240.1.sm.mk, Zpz_sc01087.1.g00060.1.sm.mk, Zpz_sc01087.1.g00070.1.es.mkhc, Zpz_sc01087.1.g00090.1.am.mk, Zpz_sc01087.1.g00210.1.sm.mkhc, Zpz_sc01088.1.g00170.1.am.mk, Zpz_sc01088.1.g00180.1.sm.mkhc, Zpz_sc01088.1.g00190.1.am.mkhc, Zpz_sc01088.1.g00210.1.sm.mkhc, Zpz_sc01088.1.g00220.1.am.mkhc, Zpz_sc01089.1.g00010.1.am.mk, Zpz_sc01089.1.g00020.1.am.mk, Zpz_sc01089.1.g00030.1.am.mk, Zpz_sc01089.1.g00070.1.sm.mkhc, Zpz_sc01089.1.g00080.1.sm.mk, Zpz_sc01089.1.g00190.1.sm.mk, Zpz_sc01090.1.g00130.1.sm.mkhc, Zpz_sc01090.1.g00150.1.am.mk, Zpz_sc01091.1.g00050.1.am.mk, Zpz_sc01092.1.g00070.1.sm.mk, Zpz_sc01092.1.g00100.1.sm.mk,
Zpz_sc01092.1.g00110.1.sm.mkhc, Zpz_sc01092.1.g00150.1.sm.mkhc, Zpz_sc01092.1.g00170.1.am.mk, Zpz_sc01092.1.g00180.1.am.mk, Zpz_sc01092.1.g00200.1.sm.mkhc, Zpz_sc01092.1.g00210.1.am.mkhc, Zpz_sc01093.1.g00010.1.am.mk, Zpz_sc01093.1.g00070.1.am.mk, Zpz_sc01093.1.g00080.1.sm.mk, Zpz_sc01093.1.g00120.1.sm.mkhc, Zpz_sc01093.1.g00150.1.am.mk, Zpz_sc01093.1.g00190.1.sm.mkhc, Zpz_sc01094.1.g00010.1.am.mk, Zpz_sc01094.1.g00090.1.am.mk, Zpz_sc01094.1.g00110.1.sm.mk, Zpz_sc01094.1.g00120.1.am.mk, Zpz_sc01095.1.g00070.1.sm.mkhc, Zpz_sc01095.1.g00120.1.am.mkhc, Zpz_sc01095.1.g00160.1.am.mk, Zpz_sc01095.1.g00180.1.am.mk, Zpz_sc01096.1.g00100.1.sm.mk, Zpz_sc01096.1.g00130.1.sm.mk, Zpz_sc01096.1.g00160.1.sm.mkhc, Zpz_sc01096.1.g00170.1.sm.mk, Zpz_sc01096.1.g00200.1.sm.mk

Regulon: Zpz_sc03228.1.g00010.1.am.mk targets
